Solute transport > carrier-mediated transport > ZIP family > metal cation transporter (ZIP)
Solanum tuberosum, MapMan bin assignment (PLAZA 5.0)

Identifier: 24.2.11.1
Parent bin: Solute transport > carrier-mediated transport > ZIP family

Genes assigned to this bin (18):
LOC102578180, LOC102579660, LOC102581031, LOC102586091, LOC102588995, LOC102597154, LOC102599833, LOC102602797, LOC107058612, PGSC0003DMG400010343, PGSC0003DMG400010369, PGSC0003DMG400010373, PGSC0003DMG400011747, PGSC0003DMG400013109, PGSC0003DMG400014935, PGSC0003DMG400021155, PGSC0003DMG400024409, PGSC0003DMG400036144
